glutamate removal from folates

Organism: Corchorus capsularis
Source: CcapsularisCyc enzyme list, placed on PMN pathways by enzyme name (computationally predicted pathway/genome database)

Identifier: PWY-2161B
Pathway class: Folate Biosynthesis
Evidence in the reference record: computational

Summary (from the reference record of this pathway):
General Background Folates are required in a variety of reactions (known as one-carbon metabolism) in both bacterial and mammalian tissues, where they act as carriers of one-carbon units in various oxidation states. These one-carbon units are utilized in the biosynthesis of various cellular components, including glycine, methionine, formylmethionine, thymidylate, pantothenate and purine nucleotides. During folate biosynthesis the enzyme EC 6.3.2.12, dihydrofolate synthase, adds an L-glutamate residue to 7,8-dihydropteroate, resulting in 7,8-dihydrofolate monoglutamate, also known as H2PteGlu1. This molecule in turn is reduced by dihydrofolate reductase to tetrahydropteroyl mono-L-glutamate (tetrahydrofolate, H4PteGlu1, or THF) (see superpathway of tetrahydrofolate biosynthesis and salvage). THF can then be converted to several other folate molecules [PMID 11501996] (see folate transformations I). However, most folate molecules are further modified in cells by successive additions of L-glutamate residues, forming folate polyglutamates (or folylpoly-γ-glutamates) (see folate polyglutamylation). Most of the glutamate residues are added by γ-carboxy-linked polyglutamylation via an amide linkage to the γ-carboxylate group of the folate or folate derivative. Since these isopeptide bonds are different from the more common α-carboxyl-linked amide bonds, they are not hydrolyzed by most peptidases or proteases. About This Pathway As vertebrates are not able to synthesize folate in vivo, they are absolutely dependent on nutritional sources, making folate a vitamin. Food folates exist mainly as the polyglutamylated forms N5-methyl-tetrahydrofolate (N5-methyl-H4PteGlun) and N10-formyl-tetrahydrofolate (N10-formyl-H4PteGlun) [PMID 405403]. In animals, during the absorption of food folates, which are usually polyglutamylated, the folate derivatives are hydrolyzed to a mono-glutamate level prior to transport by the enzyme EC 3.4.19.9, γ-glutamyl hydrolase. The monoglutamylated forms are then metabolized within the enterocyte into N5-methyl-tetrahydropteroyl mono-L-glutamate. This monoglutamyl folate coenzyme is the plasma form of the vitamin [PMID 13906633, 2736319], and is transported to peripheral tissues where it is demethylated by the vitamin B12-dependent EC 2.1.1.13, methionine synthase, to monoglutamyl tetrahydrofolate (H4PteGlu1). γ-Glutamyl hydrolases were characterized from multiple sources, and exhibit either endo- or exopeptidase activity, depending on the organism and tissue of origin [PMID 6547136]. In mammals they are often lysosomal with an acidic pH optimum [PMID 2174100]. The enzyme is often sulfhydryl and zinc dependent [PMID 2867095, 2341911], may be heavily glycosylated [PMID 1150668, 8343522], and has molecular mass between 50 and 150 kDa.

Reaction steps:
1. a tetrahydrofolate + n-1 H2O => 5,6,7,8-tetrahydrofolate + n-1 L-glutamate (EC 3.4.19.9; RXN-3741)
   enzyme: Folatepolyglutamate(n), encoded by CCACVL1_16507

Genes (1): CCACVL1_16507
